Beta-ketoadipate pathway in Sphingobium lactosutens DS20

Class: Aromatic compound metabolism. Proteins placed by automatic annotation (unreviewed entries).

Sub-pathway: 5-oxo-4,5-dihydro-2-furylacetate from catechol
Step 3 of 3: muconolactone Delta-isomerase (EC 5.3.3.4). Genes: RLDS_02385 (T0HZB3)
  (S)-muconolactone = (4,5-dihydro-5-oxofuran-2-yl)-acetate [RHEA:12348]

Not placed at a step:
Other members. Genes: RLDS_00390 (T0J9W2)
